Protein homeostasis > ubiquitin-proteasome system > ubiquitin-fold protein conjugation > ubiquitin conjugation (ubiquitylation) > ubiquitin-ligase E3 activities > RBR-type E3 ligase activities > E3 ubiquitin ligase (RBR-Helicase)
Cucumis sativus, MapMan bin assignment (MapMan store resource 536)

Identifier: 19.2.2.1.4.4.3
Parent bin: Protein homeostasis > ubiquitin-proteasome system > ubiquitin-fold protein conjugation > ubiquitin conjugation (ubiquitylation) > ubiquitin-ligase E3 activities > RBR-type E3 ligase activities

Genes assigned to this bin (1):
- csav3_4g009030
